Organism: Mycolicibacterium psychrotolerans. Proteins placed by automatic annotation (unreviewed entries).

Sub-pathway: (S)-malate from isocitrate
Step 2 of 2: malate synthase (EC 2.3.3.9). Genes: glcB (MPSYJ_36250, A0A7I7MD06)
  glyoxylate + acetyl-CoA + H2O = (S)-malate + CoA + H(+) [RHEA:18181]

Pathway: glyoxylate cycle (carbohydrate metabolism) in Mycolicibacterium psychrotolerans.
